Pathway: Thiamine metabolism - Acidilobus sp. 7A
KEGG pathway acia00730
Organism: Acidilobus sp. 7A (Prokaryotes > Archaea > Thermoproteota > Acidilobus)
Derived from the reference map by orthology, which does not show that the pathway is active here.
Class: Metabolism > Metabolism of cofactors and vitamins

Thiamine biosynthesis, archaea, AIR (+ NAD+) => TMP/TPP (module M00896, partly present)
(1) Glycine + NAD+ => ADP-5-ethyl-4-methylthiazole-2-carboxylate. Reaction R12026. No gene is listed for this step.
(2) ADP-5-ethyl-4-methylthiazole-2-carboxylate => 2-(2-Carboxy-4-methylthiazol-5-yl)ethyl phosphate. Reaction R10711. No gene is listed for this step.
(3) New starting compound: Aminoimidazole ribotide => 4-Amino-2-methyl-5-(phosphooxymethyl)pyrimidine. Reaction R03472. No gene is listed for this step.
(4) 4-Amino-2-methyl-5-(phosphooxymethyl)pyrimidine => 4-Amino-5-hydroxymethyl-2-methylpyrimidine diphosphate. ATP + 4-Amino-2-methyl-5-(phosphooxymethyl)pyrimidine <=> ADP + 4-Amino-5-hydroxymethyl-2-methylpyrimidine diphosphate (R04509, EC 2.7.4.7). Catalysed by hydroxymethylpyrimidine kinase / phosphomethylpyrimidine kinase / thiamine-phosphate diphosphorylase: SE86_07465.
(5) 4-Amino-5-hydroxymethyl-2-methylpyrimidine diphosphate + 2-(2-Carboxy-4-methylthiazol-5-yl)ethyl phosphate => Thiamin monophosphate. 4-Amino-5-hydroxymethyl-2-methylpyrimidine diphosphate + 2-(2-Carboxy-4-methylthiazol-5-yl)ethyl phosphate <=> Thiamin monophosphate + Diphosphate + CO2 (R10712, EC 2.5.1.3). Catalysed by hydroxymethylpyrimidine kinase / phosphomethylpyrimidine kinase / thiamine-phosphate diphosphorylase: SE86_07465.
(6) Thiamin monophosphate => Thiamin diphosphate. ATP + Thiamin monophosphate <=> ADP + Thiamin diphosphate (R00617, EC 2.7.4.16). Catalysed by thiamine-monophosphate kinase: SE86_07505.

Thiamine salvage pathway, HMP/HET => TMP (module M00899, partly present)
(1) 5-(2-Hydroxyethyl)-4-methylthiazole => 4-Methyl-5-(2-phosphooxyethyl)thiazole. Reaction R04448. No gene is listed for this step.
(2) New starting compound: 4-Amino-5-hydroxymethyl-2-methylpyrimidine => 4-Amino-2-methyl-5-(phosphooxymethyl)pyrimidine. ATP + 4-Amino-5-hydroxymethyl-2-methylpyrimidine <=> ADP + 4-Amino-2-methyl-5-(phosphooxymethyl)pyrimidine (R03471, EC 2.7.1.49). Catalysed by hydroxymethylpyrimidine kinase / phosphomethylpyrimidine kinase / thiamine-phosphate diphosphorylase: SE86_07465.
(3) 4-Amino-2-methyl-5-(phosphooxymethyl)pyrimidine => 4-Amino-5-hydroxymethyl-2-methylpyrimidine diphosphate. Reaction R04509 (SE86_07465), as in step 4 of module M00896.
(4) 4-Amino-5-hydroxymethyl-2-methylpyrimidine diphosphate + 4-Methyl-5-(2-phosphooxyethyl)thiazole => Thiamin monophosphate. 4-Amino-5-hydroxymethyl-2-methylpyrimidine diphosphate + 4-Methyl-5-(2-phosphooxyethyl)thiazole <=> Diphosphate + Thiamin monophosphate (R03223, EC 2.5.1.3). Catalysed by hydroxymethylpyrimidine kinase / phosphomethylpyrimidine kinase / thiamine-phosphate diphosphorylase: SE86_07465.

Further reactions
* Thiamin diphosphate => Thiamin triphosphate. Thiamin diphosphate + ADP <=> Thiamin triphosphate + AMP (R11319, EC 2.7.4.3). Catalysed by adenylate kinase: SE86_01820.
* Thiamine => 4-Amino-5-hydroxymethyl-2-methylpyrimidine + 5-(2-Hydroxyethyl)-4-methylthiazole. Thiamine + H2O <=> 4-Amino-5-hydroxymethyl-2-methylpyrimidine + 5-(2-Hydroxyethyl)-4-methylthiazole + H+ (R02133, EC 3.5.99.2). Catalysed by thiaminase (transcriptional activator TenA): SE86_04850, SE86_03340.
* 4-Amino-5-aminomethyl-2-methylpyrimidine => 4-Amino-5-hydroxymethyl-2-methylpyrimidine. 4-Amino-5-aminomethyl-2-methylpyrimidine + H2O <=> 4-Amino-5-hydroxymethyl-2-methylpyrimidine + Ammonia (R09993, EC 3.5.99.2). Catalysed by thiaminase (transcriptional activator TenA): SE86_04850, SE86_03340.

Compounds on the reference map, across all species
NAD+; Pyridoxal phosphate; Pyruvate; Glycine; Thiamin diphosphate; L-Tyrosine; L-Cysteine; D-Glyceraldehyde 3-phosphate; Thiamine; Thiamin monophosphate; 4-Amino-5-hydroxymethyl-2-methylpyrimidine; Thiamine acetic acid; Thiamin triphosphate; Aminoimidazole ribotide; 5-(2-Hydroxyethyl)-4-methylthiazole; 4-Methyl-5-(2-phosphooxyethyl)thiazole; 4-Amino-2-methyl-5-(phosphooxymethyl)pyrimidine; 4-Amino-5-hydroxymethyl-2-methylpyrimidine diphosphate; Thiamine aldehyde; 1-Deoxy-D-xylulose 5-phosphate; Iminoglycine; Sulfur-carrier protein; [Enzyme]-cysteine; [Enzyme]-S-sulfanylcysteine; Adenylyl-[sulfur-carrier protein]; Thiocarboxy-[sulfur-carrier protein]; N-Formyl-4-amino-5-aminomethyl-2-methylpyrimidine; 2-[(2R,5Z)-2-Carboxy-4-methylthiazol-5(2H)-ylidene]ethyl phosphate; 2-(2-Carboxy-4-methylthiazol-5-yl)ethyl phosphate; 4-Amino-5-aminomethyl-2-methylpyrimidine; ADP-5-ethyl-4-methylthiazole-2-carboxylate

Related pathways
* Glycolysis / Gluconeogenesis; Purine metabolism; Glycine, serine and threonine metabolism; Cysteine and methionine metabolism; Phenylalanine, tyrosine and tryptophan biosynthesis
